Organism: Magnolia biondii
Source: MapMan bin assignment (PLAZA 5.0)

Outer envelope insertion system (1):
MBI15_g33456_MAGBIO

Outer envelope TOC system (12):
MBI04_g20978_MAGBIO, MBI09_g39820_MAGBIO, MBI12_g33080_MAGBIO, MBI14_g08021_MAGBIO, MBI14_g09104_MAGBIO, MBI14_g30732_MAGBIO, MBI15_g03382_MAGBIO, MBI15_g18233_MAGBIO, MBI18_g13692_MAGBIO, MBI18_g21819_MAGBIO, MBI19_g09933_MAGBIO, MBI19_g12140_MAGBIO

Inner envelope TIC system (14):
MBI13_g04784_MAGBIO, MBI06_g36481_MAGBIO, MBI06_g45016_MAGBIO, MBI15_g33038_MAGBIO, MBI05_g34365_MAGBIO, MBI05_g14183_MAGBIO, MBI15_g22717_MAGBIO, MBI15_g07484_MAGBIO, MBI18_g29414_MAGBIO, MBI03_g00431_MAGBIO, MBI15_g38438_MAGBIO, MBI07_g02622_MAGBIO, MBI02_g02986_MAGBIO, MBI07_g35968_MAGBIO

Inner envelope Sec2 post-import insertion system (2):
MBI03_g28478_MAGBIO, MBI19_g01918_MAGBIO

Thylakoid membrane Sec1 system (2):
MBI16_g00841_MAGBIO, MBI19_g30287_MAGBIO

Thylakoid membrane Tat system (4):
MBI04_g08412_MAGBIO, MBI11_g15915_MAGBIO, MBI16_g29821_MAGBIO, MBI17_g35259_MAGBIO

Thylakoid membrane SRP insertion system (7):
MBI15_g18237_MAGBIO, MBI04_g04729_MAGBIO, MBI05_g32371_MAGBIO, MBI14_g09102_MAGBIO, MBI14_g11692_MAGBIO, MBI02_g28338_MAGBIO, MBI11_g26443_MAGBIO

MapMan bin: Protein translocation > chloroplast
Identifier: 23.1
Parent bin: Protein translocation
Child terms with annotated genes: Protein translocation > chloroplast > outer envelope insertion system (1); Protein translocation > chloroplast > outer envelope TOC translocation system (12); Protein translocation > chloroplast > inner envelope TIC translocation system (14); Protein translocation > chloroplast > inner envelope Sec2 post-import insertion system (2); Protein translocation > chloroplast > thylakoid membrane Sec1 translocation system (2); Protein translocation > chloroplast > thylakoid membrane Tat translocation system (4); Protein translocation > chloroplast > thylakoid membrane SRP insertion system (7)
